# ITGB4
Organism: Pan troglodytes

Ligands in cell-cell communication lists:
1. ECM1: listed by ConnectomeDB2025; inferred from the human pair; PMID 29059156
2. FLRT2: listed by ConnectomeDB2025; inferred from the human pair; PMID 38587072
3. IGF1: listed by ConnectomeDB2025; inferred from the human pair; PMID 22351760
4. IGF2: listed by ConnectomeDB2025; inferred from the human pair; PMID 28873464
5. LAMA1: listed by ConnectomeDB2025; inferred from the human pair; PMID 7699012, 7721947
6. LAMA2: listed by ConnectomeDB2025; inferred from the human pair; PMID 7721947
7. LAMA3: listed by ConnectomeDB2025; inferred from the human pair; PMID 16413178, 16571677
8. LAMA5: listed by ConnectomeDB2025; inferred from the human pair; PMID 16413178
9. LAMB1: listed by ConnectomeDB2025; inferred from the human pair; PMID 16413178, 7699012, 7721947
10. LAMB2: listed by ConnectomeDB2025; inferred from the human pair; PMID 16413178, 7721947
11. LAMB3: listed by ConnectomeDB2025; inferred from the human pair; PMID 16413178
12. LAMC1: listed by ConnectomeDB2025; inferred from the human pair; PMID 7699012
13. LAMC2: listed by ConnectomeDB2025; inferred from the human pair; PMID 16413178
14. LGALS3: listed by ConnectomeDB2025; inferred from the human pair; PMID 29549127
15. NRG1: listed by ConnectomeDB2025; inferred from the human pair; PMID 20682778